Fatty acid synthesis in Anaerostipes sp 3 2 56FAA
Subsystem of AGORA2 Anaerostipes sp 3 2 56FAA, a genome-scale metabolic model of Anaerostipes sp 3 2 56FAA, version 2.01. It holds 97 reactions and 14 genes.

1. 3-oxoacyl-[acyl-carrier-protein] synthase (n-C10:0), EC 2.3.1.41
   H+ + Malonyl-[acyl-carrier protein] + Octanoyl-ACP (n-C8:0ACP) => 3-Oxodecanoyl-[acyl-carrier protein] + acyl carrier protein + CO2  (cytosol)
   Genes: 665937.3.peg.1824 and 665937.3.peg.3403

2. 3-oxoacyl-[acyl-carrier-protein] reductase (n-C10:0), EC 1.1.1.100
   3-Oxodecanoyl-[acyl-carrier protein] + H+ + NADPH <=> (R)-3-Hydroxydecanoyl-[acyl-carrier protein] + NADP+  (cytosol)
   Genes: (665937.3.peg.1733 and 665937.3.peg.3495) or 665937.3.peg.1825 or 665937.3.peg.3024 or 665937.3.peg.3321 or 665937.3.peg.674 or 665937.3.peg.79

3. 3-hydroxyacyl-[acyl-carrier-protein] dehydratase (n-C10:0), EC 4.2.1.59
   (R)-3-Hydroxydecanoyl-[acyl-carrier protein] => H2O + trans-Dec-2-enoyl-[acyl-carrier protein]  (cytosol)
   Genes: 665937.3.peg.1822

4. 10-methyl-undecanoyl-ACPmalonyl-[acyl-carrier-protein] C-acyltransferase (decarboxylating), EC 2.3.1.41
   10-methyl-undecanoyl-ACP + H+ + Malonyl-[acyl-carrier protein] => 12-methyl-3-oxo-tridecanoyl-ACP + acyl carrier protein + CO2  (cytosol)
   Genes: 665937.3.peg.1824 and 665937.3.peg.3403

5. 12-methyl-3-oxo-tridecanoyl-ACPNADP+ oxidoreductase, EC 1.1.1.100
   12-methyl-3-oxo-tridecanoyl-ACP + H+ + NADPH <=> 12-methyl-3-hydroxy-tridecanoyl-ACP + NADP+  (cytosol)
   Genes: (665937.3.peg.1733 and 665937.3.peg.3495) or 665937.3.peg.1825 or 665937.3.peg.3024 or 665937.3.peg.3321 or 665937.3.peg.674 or 665937.3.peg.79

6. 12-methyl-3-hydroxy-tridecanoyl-ACP hydro-lyase, EC 4.2.1.59
   12-methyl-3-hydroxy-tridecanoyl-ACP => 12-methyl-trans-tridec-2-enoyl-ACP + H2O  (cytosol)
   Genes: 665937.3.peg.1822

7. 10-methyl-dodecanoyl-ACPmalonyl-[acyl-carrier-protein] C-acyltransferase (decarboxylating), EC 2.3.1.41
   10-methyl-dodecanoyl-ACP + H+ + Malonyl-[acyl-carrier protein] => 12-methyl-3-oxo-tetra-decanoyl-ACP + acyl carrier protein + CO2  (cytosol)
   Genes: 665937.3.peg.1824 and 665937.3.peg.3403

8. 12-methyl-3-oxo-tetra-decanoyl-ACPNADP+ oxidoreductase, EC 1.1.1.100
   12-methyl-3-oxo-tetra-decanoyl-ACP + H+ + NADPH <=> 12-methyl-3-hydroxy-tetra-decanoyl-ACP + NADP+  (cytosol)
   Genes: (665937.3.peg.1733 and 665937.3.peg.3495) or 665937.3.peg.1825 or 665937.3.peg.3024 or 665937.3.peg.3321 or 665937.3.peg.674 or 665937.3.peg.79

9. 12-methyl-3-hydroxy-tetra-decanoyl-ACP hydro-lyase, EC 4.2.1.59
   12-methyl-3-hydroxy-tetra-decanoyl-ACP => 12-methyl-trans-tetra-dec-2-enoyl-ACP + H2O  (cytosol)
   Genes: 665937.3.peg.1822

10. 11-methyl-dodecanoyl-ACPmalonyl-[acyl-carrier-protein] C-acyltransferase (decarboxylating), EC 2.3.1.41
   11-methyl-dodecanoyl-ACP + H+ + Malonyl-[acyl-carrier protein] => 13-methyl-3-oxo-tetra-decanoyl-ACP + acyl carrier protein + CO2  (cytosol)
   Genes: 665937.3.peg.1824 and 665937.3.peg.3403

11. 13-methyl-3-oxo-tetra-decanoyl-ACPNADP+ oxidoreductase, EC 1.1.1.100
   13-methyl-3-oxo-tetra-decanoyl-ACP + H+ + NADPH <=> 13-methyl-3-hydroxy-tetra-decanoyl-ACP + NADP+  (cytosol)
   Genes: (665937.3.peg.1733 and 665937.3.peg.3495) or 665937.3.peg.1825 or 665937.3.peg.3024 or 665937.3.peg.3321 or 665937.3.peg.674 or 665937.3.peg.79

12. 13-methyl-3-hydroxy-tetra-decanoyl-ACP hydro-lyase, EC 4.2.1.59
   13-methyl-3-hydroxy-tetra-decanoyl-ACP => 13-methyl-trans-tetra-dec-2-enoyl-ACP + H2O  (cytosol)
   Genes: 665937.3.peg.1822

13. 3-oxoacyl-[acyl-carrier-protein] synthase (n-C12:0), EC 2.3.1.41
   Decanoyl-ACP (n-C10:0ACP) + H+ + Malonyl-[acyl-carrier protein] => 3-Oxododecanoyl-[acyl-carrier protein] + acyl carrier protein + CO2  (cytosol)
   Genes: 665937.3.peg.1824 and 665937.3.peg.3403

14. 3-oxoacyl-[acyl-carrier-protein] reductase (n-C12:0), EC 1.1.1.100
   3-Oxododecanoyl-[acyl-carrier protein] + H+ + NADPH <=> (R)-3-Hydroxydodecanoyl-[acyl-carrier protein] + NADP+  (cytosol)
   Genes: (665937.3.peg.1733 and 665937.3.peg.3495) or 665937.3.peg.1825 or 665937.3.peg.3024 or 665937.3.peg.3321 or 665937.3.peg.674 or 665937.3.peg.79

15. 3-hydroxyacyl-[acyl-carrier-protein] dehydratase (n-C12:0), EC 4.2.1.59
   (R)-3-Hydroxydodecanoyl-[acyl-carrier protein] => H2O + trans-Dodec-2-enoyl-[acyl-carrier protein]  (cytosol)
   Genes: 665937.3.peg.1822

16. 12-methyl-tridecanoyl-ACPmalonyl-[acyl-carrier-protein] C-acyltransferase (decarboxylating), EC 2.3.1.41
   12-methyl-tridecanoyl-ACP + H+ + Malonyl-[acyl-carrier protein] => 14-methyl-3-oxo-pentadecanoyl-ACP + acyl carrier protein + CO2  (cytosol)
   Genes: 665937.3.peg.1824 and 665937.3.peg.3403

17. 14-methyl-3-oxo-pentadecanoyl-ACPNADP+ oxidoreductase, EC 1.1.1.100
   14-methyl-3-oxo-pentadecanoyl-ACP + H+ + NADPH <=> 14-methyl-3-hydroxy-pentadecanoyl-ACP + NADP+  (cytosol)
   Genes: (665937.3.peg.1733 and 665937.3.peg.3495) or 665937.3.peg.1825 or 665937.3.peg.3024 or 665937.3.peg.3321 or 665937.3.peg.674 or 665937.3.peg.79

18. 14-methyl-3-hydroxy-pentadecanoyl-ACP hydro-lyase, EC 4.2.1.59
   14-methyl-3-hydroxy-pentadecanoyl-ACP => 14-methyl-trans-pentadec-2-enoyl-ACP + H2O  (cytosol)
   Genes: 665937.3.peg.1822

19. 12-methyl-tetra-decanoyl-ACPmalonyl-[acyl-carrier-protein] C-acyltransferase (decarboxylating), EC 2.3.1.41
   12-methyl-tetra-decanoyl-ACP + H+ + Malonyl-[acyl-carrier protein] => 14-methyl-3-oxo-hexa-decanoyl-ACP + acyl carrier protein + CO2  (cytosol)
   Genes: 665937.3.peg.1824 and 665937.3.peg.3403

20. 14-methyl-3-oxo-hexa-decanoyl-ACPNADP+ oxidoreductase, EC 1.1.1.100
   14-methyl-3-oxo-hexa-decanoyl-ACP + H+ + NADPH <=> 14-methyl-3-hydroxy-hexa-decanoyl-ACP + NADP+  (cytosol)
   Genes: (665937.3.peg.1733 and 665937.3.peg.3495) or 665937.3.peg.1825 or 665937.3.peg.3024 or 665937.3.peg.3321 or 665937.3.peg.674 or 665937.3.peg.79

21. 14-methyl-3-hydroxy-hexa-decanoyl-ACP hydro-lyase, EC 4.2.1.59
   14-methyl-3-hydroxy-hexa-decanoyl-ACP => 14-methyl-trans-hexa-dec-2-enoyl-ACP + H2O  (cytosol)
   Genes: 665937.3.peg.1822

22. 13-methyl-tetra-decanoyl-ACPmalonyl-[acyl-carrier-protein] C-acyltransferase (decarboxylating), EC 2.3.1.41
   13-methyl-tetra-decanoyl-ACP + H+ + Malonyl-[acyl-carrier protein] => 15-methyl-3-oxo-hexa-decanoyl-ACP + acyl carrier protein + CO2  (cytosol)
   Genes: 665937.3.peg.1824 and 665937.3.peg.3403

23. 15-methyl-3-oxo-hexa-decanoyl-ACPNADP+ oxidoreductase, EC 1.1.1.100
   15-methyl-3-oxo-hexa-decanoyl-ACP + H+ + NADPH <=> 15-methyl-3-hydroxy-hexa-decanoyl-ACP + NADP+  (cytosol)
   Genes: (665937.3.peg.1733 and 665937.3.peg.3495) or 665937.3.peg.1825 or 665937.3.peg.3024 or 665937.3.peg.3321 or 665937.3.peg.674 or 665937.3.peg.79

24. 15-methyl-3-hydroxy-hexa-decanoyl-ACP hydro-lyase, EC 4.2.1.59
   15-methyl-3-hydroxy-hexa-decanoyl-ACP => 15-methyl-trans-hexa-dec-2-enoyl-ACP + H2O  (cytosol)
   Genes: 665937.3.peg.1822

25. 3-oxoacyl-[acyl-carrier-protein] synthase (n-C14:0), EC 2.3.1.41
   Dodecanoyl-ACP (n-C12:0ACP) + H+ + Malonyl-[acyl-carrier protein] => 3-Oxotetradecanoyl-[acyl-carrier protein] + acyl carrier protein + CO2  (cytosol)
   Genes: 665937.3.peg.1824 and 665937.3.peg.3403

26. 3-oxoacyl-[acyl-carrier-protein] reductase (n-C14:0), EC 1.1.1.100
   3-Oxotetradecanoyl-[acyl-carrier protein] + H+ + NADPH <=> (R)-3-Hydroxytetradecanoyl-[acyl-carrier protein] + NADP+  (cytosol)
   Genes: (665937.3.peg.1733 and 665937.3.peg.3495) or 665937.3.peg.1825 or 665937.3.peg.3024 or 665937.3.peg.3321 or 665937.3.peg.674 or 665937.3.peg.79

27. 3-hydroxyacyl-[acyl-carrier-protein] dehydratase (n-C14:0), EC 4.2.1.59
   (R)-3-Hydroxytetradecanoyl-[acyl-carrier protein] => H2O + trans-Tetradec-2-enoyl-[acyl-carrier protein]  (cytosol)
   Genes: 665937.3.peg.1822

28. 3-oxoacyl-[acyl-carrier-protein] synthase (n-C16:0), EC 2.3.1.41
   H+ + Malonyl-[acyl-carrier protein] + Myristoyl-ACP (n-C14:0ACP) => 3-Oxohexadecanoyl-[acyl-carrier protein] + acyl carrier protein + CO2  (cytosol)
   Genes: 665937.3.peg.1824 and 665937.3.peg.3403

29. 3-oxoacyl-[acyl-carrier-protein] reductase (n-C16:0), EC 1.1.1.100
   3-Oxohexadecanoyl-[acyl-carrier protein] + H+ + NADPH <=> R-3-hydroxypalmitoyl-[acyl-carrier protein] + NADP+  (cytosol)
   Genes: (665937.3.peg.1733 and 665937.3.peg.3495) or 665937.3.peg.1825 or 665937.3.peg.3024 or 665937.3.peg.3321 or 665937.3.peg.674 or 665937.3.peg.79

30. 3-hydroxyacyl-[acyl-carrier-protein] dehydratase (n-C16:0), EC 4.2.1.59
   R-3-hydroxypalmitoyl-[acyl-carrier protein] => H2O + trans-Hexadec-2-enoyl-[acyl-carrier protein]  (cytosol)
   Genes: 665937.3.peg.1822

31. 3-oxoacyl-[acyl-carrier-protein] synthase (n-C18:0), EC 2.3.1.41
   H+ + Malonyl-[acyl-carrier protein] + Palmitoyl-ACP (n-C16:0ACP) => 3-Oxooctadecanoyl-[acyl-carrier protein] + acyl carrier protein + CO2  (cytosol)
   Genes: 665937.3.peg.1824 and 665937.3.peg.3403

32. 3-oxoacyl-[acyl-carrier-protein] reductase (n-C18:0), EC 1.1.1.100
   3-Oxooctadecanoyl-[acyl-carrier protein] + H+ + NADPH <=> (R)-3-Hydroxyoctadecanoyl-[acyl-carrier protein] + NADP+  (cytosol)
   Genes: (665937.3.peg.1733 and 665937.3.peg.3495) or 665937.3.peg.1825 or 665937.3.peg.3024 or 665937.3.peg.3321 or 665937.3.peg.674 or 665937.3.peg.79

33. 3-hydroxyacyl-[acyl-carrier-protein] dehydratase (n-C18:0), EC 4.2.1.59
   (R)-3-Hydroxyoctadecanoyl-[acyl-carrier protein] => H2O + trans-octadec-2-enoyl-[acyl-carrier protein]  (cytosol)
   Genes: 665937.3.peg.1822

34. 2-methylpropionyl-ACPmalonyl-[acyl-carrier-protein] C-acyltransferase (decarboxylating), EC 2.3.1.41
   2-methylpropionyl-ACP,isobutyryl-ACP + H+ + Malonyl-[acyl-carrier protein] => 4-methyl-3-oxo-pentanoyl-ACP + acyl carrier protein + CO2  (cytosol)
   Genes: 665937.3.peg.1824 and 665937.3.peg.3403

35. 4-methyl-3-oxo-pentanoyl-ACPNADP+ oxidoreductase, EC 1.1.1.100
   4-methyl-3-oxo-pentanoyl-ACP + H+ + NADPH <=> 4-methyl-3-hydroxy-pentanoyl-ACP + NADP+  (cytosol)
   Genes: (665937.3.peg.1733 and 665937.3.peg.3495) or 665937.3.peg.1825 or 665937.3.peg.3024 or 665937.3.peg.3321 or 665937.3.peg.674 or 665937.3.peg.79

36. 4-methyl-3-hydroxy-pentanoyl-ACP hydro-lyase, EC 4.2.1.59
   4-methyl-3-hydroxy-pentanoyl-ACP => 4-methyl-trans-pent-2-enoyl-ACP + H2O  (cytosol)
   Genes: 665937.3.peg.1822

37. 3-methylbutanoyl-ACPmalonyl-[acyl-carrier-protein] C-acyltransferase (decarboxylating), EC 2.3.1.41
   3-methylbutanoyl-ACP,isovaleryl-ACP + H+ + Malonyl-[acyl-carrier protein] => 5-methyl-3-oxo-hexanoyl-ACP + acyl carrier protein + CO2  (cytosol)
   Genes: 665937.3.peg.1824 and 665937.3.peg.3403

38. 5-methyl-3-oxo-hexanoyl-ACPNADP+ oxidoreductase, EC 1.1.1.100
   5-methyl-3-oxo-hexanoyl-ACP + H+ + NADPH <=> 5-methyl-3-hydroxy-hexanoyl-ACP + NADP+  (cytosol)
   Genes: (665937.3.peg.1733 and 665937.3.peg.3495) or 665937.3.peg.1825 or 665937.3.peg.3024 or 665937.3.peg.3321 or 665937.3.peg.674 or 665937.3.peg.79

39. 5-methyl-3-hydroxy-hexanoyl-ACP hydro-lyase, EC 4.2.1.59
   5-methyl-3-hydroxy-hexanoyl-ACP => 5-methyl-trans-hex-2-enoyl-ACP + H2O  (cytosol)
   Genes: 665937.3.peg.1822

40. 4-methyl-3-oxo-hexanoyl-ACPmalonyl-[acyl-carrier-protein] C-acyltransferase (decarboxylating), EC 2.3.1.41
   2-methylbutanoyl-ACP,2-methylbutyryl-ACP + H+ + Malonyl-[acyl-carrier protein] => 4-methyl-3-oxo-hexanoyl-ACP + acyl carrier protein + CO2  (cytosol)
   Genes: 665937.3.peg.1824 and 665937.3.peg.3403

41. 4-methyl-3-oxo-hexanoyl-ACPNADP+ oxidoreductase, EC 1.1.1.100
   4-methyl-3-oxo-hexanoyl-ACP + H+ + NADPH <=> 4-methyl-3-hydroxy-hexanoyl-ACP + NADP+  (cytosol)
   Genes: (665937.3.peg.1733 and 665937.3.peg.3495) or 665937.3.peg.1825 or 665937.3.peg.3024 or 665937.3.peg.3321 or 665937.3.peg.674 or 665937.3.peg.79

42. 4-methyl-3-hydroxy-hexanoyl-ACP hydro-lyase, EC 4.2.1.59
   4-methyl-3-hydroxy-hexanoyl-ACP => 4-methyl-trans-hex-2-enoyl-ACP + H2O  (cytosol)
   Genes: 665937.3.peg.1822

43. 4-methyl-pentanoyl-ACPmalonyl-[acyl-carrier-protein] C-acyltransferase (decarboxylating), EC 2.3.1.41
   4-methyl-pentanoyl-ACP + H+ + Malonyl-[acyl-carrier protein] => 6-methyl-3-oxo-heptanoyl-ACP + acyl carrier protein + CO2  (cytosol)
   Genes: 665937.3.peg.1824 and 665937.3.peg.3403

44. 6-methyl-3-oxo-heptanoyl-ACPNADP+ oxidoreductase, EC 1.1.1.100
   6-methyl-3-oxo-heptanoyl-ACP + H+ + NADPH <=> 6-methyl-3-hydroxy-heptanoyl-ACP + NADP+  (cytosol)
   Genes: (665937.3.peg.1733 and 665937.3.peg.3495) or 665937.3.peg.1825 or 665937.3.peg.3024 or 665937.3.peg.3321 or 665937.3.peg.674 or 665937.3.peg.79

45. 6-methyl-3-hydroxy-heptanoyl-ACP hydro-lyase, EC 4.2.1.59
   6-methyl-3-hydroxy-heptanoyl-ACP => 6-methyl-trans-hept-2-enoyl-ACP + H2O  (cytosol)
   Genes: 665937.3.peg.1822

46. 4-methyl-hexanoyl-ACPmalonyl-[acyl-carrier-protein] C-acyltransferase (decarboxylating), EC 2.3.1.41
   4-methyl-hexanoyl-ACP + H+ + Malonyl-[acyl-carrier protein] => 6-methyl-3-oxo-octanoyl-ACP + acyl carrier protein + CO2  (cytosol)
   Genes: 665937.3.peg.1824 and 665937.3.peg.3403

47. 6-methyl-3-oxo-octanoyl-ACPNADP+ oxidoreductase, EC 1.1.1.100
   6-methyl-3-oxo-octanoyl-ACP + H+ + NADPH <=> 6-methyl-3-hydroxy-octanoyl-ACP + NADP+  (cytosol)
   Genes: (665937.3.peg.1733 and 665937.3.peg.3495) or 665937.3.peg.1825 or 665937.3.peg.3024 or 665937.3.peg.3321 or 665937.3.peg.674 or 665937.3.peg.79

48. 6-methyl-3-hydroxy-octanoyl-ACP hydro-lyase, EC 4.2.1.59
   6-methyl-3-hydroxy-octanoyl-ACP => 6-methyl-trans-oct-2-enoyl-ACP + H2O  (cytosol)
   Genes: 665937.3.peg.1822

49. 5-methyl-hexanoyl-ACPmalonyl-[acyl-carrier-protein] C-acyltransferase (decarboxylating), EC 2.3.1.41
   5-methyl-hexanoyl-ACP + H+ + Malonyl-[acyl-carrier protein] => 7-methyl-3-oxo-octanoyl-ACP + acyl carrier protein + CO2  (cytosol)
   Genes: 665937.3.peg.1824 and 665937.3.peg.3403

50. 7-methyl-3-oxo-octanoyl-ACPNADP+ oxidoreductase, EC 1.1.1.100
   7-methyl-3-oxo-octanoyl-ACP + H+ + NADPH <=> 7-methyl-3-hydroxy-octanoyl-ACP + NADP+  (cytosol)
   Genes: (665937.3.peg.1733 and 665937.3.peg.3495) or 665937.3.peg.1825 or 665937.3.peg.3024 or 665937.3.peg.3321 or 665937.3.peg.674 or 665937.3.peg.79

51. 7-methyl-3-hydroxy-octanoyl-ACP hydro-lyase, EC 4.2.1.59
   7-methyl-3-hydroxy-octanoyl-ACP => 7-methyl-trans-oct-2-enoyl-ACP + H2O  (cytosol)
   Genes: 665937.3.peg.1822

52. 3-oxoacyl-[acyl-carrier-protein] synthase (n-C6:0), EC 2.3.1.41
   Butyryl-ACP (n-C4:0ACP) + H+ + Malonyl-[acyl-carrier protein] => 3-Oxohexanoyl-[acyl-carrier protein] + acyl carrier protein + CO2  (cytosol)
   Genes: 665937.3.peg.1824 and 665937.3.peg.3403

53. 3-oxoacyl-[acyl-carrier-protein] reductase (n-C6:0), EC 1.1.1.100
   3-Oxohexanoyl-[acyl-carrier protein] + H+ + NADPH <=> (R)-3-Hydroxyhexanoyl-[acyl-carrier protein] + NADP+  (cytosol)
   Genes: (665937.3.peg.1733 and 665937.3.peg.3495) or 665937.3.peg.1825 or 665937.3.peg.3024 or 665937.3.peg.3321 or 665937.3.peg.674 or 665937.3.peg.79

54. 3-hydroxyacyl-[acyl-carrier-protein] dehydratase (n-C6:0), EC 4.2.1.59
   (R)-3-Hydroxyhexanoyl-[acyl-carrier protein] => H2O + trans-Hex-2-enoyl-[acyl-carrier protein]  (cytosol)
   Genes: 665937.3.peg.1822

55. 6-methyl-heptanoyl-ACPmalonyl-[acyl-carrier-protein] C-acyltransferase (decarboxylating), EC 2.3.1.41
   6-methyl-heptanoyl-ACP + H+ + Malonyl-[acyl-carrier protein] => 8-methyl-3-oxo-nonanoyl-ACP + acyl carrier protein + CO2  (cytosol)
   Genes: 665937.3.peg.1824 and 665937.3.peg.3403

56. 8-methyl-3-oxo-nonanoyl-ACPNADP+ oxidoreductase, EC 1.1.1.100
   8-methyl-3-oxo-nonanoyl-ACP + H+ + NADPH <=> 8-methyl-3-hydroxy-nonanoyl-ACP + NADP+  (cytosol)
   Genes: (665937.3.peg.1733 and 665937.3.peg.3495) or 665937.3.peg.1825 or 665937.3.peg.3024 or 665937.3.peg.3321 or 665937.3.peg.674 or 665937.3.peg.79

57. 8-methyl-3-hydroxy-nonanoyl-ACP hydro-lyase, EC 4.2.1.59
   8-methyl-3-hydroxy-nonanoyl-ACP => 8-methyl-trans-non-2-enoyl-ACP + H2O  (cytosol)
   Genes: 665937.3.peg.1822

58. 6-methyl-octanoyl-ACPmalonyl-[acyl-carrier-protein] C-acyltransferase (decarboxylating), EC 2.3.1.41
   6-methyl-octanoyl-ACP + H+ + Malonyl-[acyl-carrier protein] => 8-methyl-3-oxo-decanoyl-ACP + acyl carrier protein + CO2  (cytosol)
   Genes: 665937.3.peg.1824 and 665937.3.peg.3403

59. 8-methyl-3-oxo-decanoyl-ACPNADP+ oxidoreductase, EC 1.1.1.100
   8-methyl-3-oxo-decanoyl-ACP + H+ + NADPH <=> 8-methyl-3-hydroxy-decanoyl-ACP + NADP+  (cytosol)
   Genes: (665937.3.peg.1733 and 665937.3.peg.3495) or 665937.3.peg.1825 or 665937.3.peg.3024 or 665937.3.peg.3321 or 665937.3.peg.674 or 665937.3.peg.79

60. 8-methyl-3-hydroxy-decanoyl-ACP hydro-lyase, EC 4.2.1.59
   8-methyl-3-hydroxy-decanoyl-ACP => 8-methyl-trans-dec-2-enoyl-ACP + H2O  (cytosol)
   Genes: 665937.3.peg.1822

61. 7-methyl-octanoyl-ACPmalonyl-[acyl-carrier-protein] C-acyltransferase (decarboxylating), EC 2.3.1.41
   7-methyl-octanoyl-ACP + H+ + Malonyl-[acyl-carrier protein] => 9-methyl-3-oxo-decanoyl-ACP + acyl carrier protein + CO2  (cytosol)
   Genes: 665937.3.peg.1824 and 665937.3.peg.3403

62. 9-methyl-3-oxo-decanoyl-ACPNADP+ oxidoreductase, EC 1.1.1.100
   9-methyl-3-oxo-decanoyl-ACP + H+ + NADPH <=> 9-methyl-3-hydroxy-decanoyl-ACP + NADP+  (cytosol)
   Genes: (665937.3.peg.1733 and 665937.3.peg.3495) or 665937.3.peg.1825 or 665937.3.peg.3024 or 665937.3.peg.3321 or 665937.3.peg.674 or 665937.3.peg.79

63. 9-methyl-3-hydroxy-decanoyl-ACP hydro-lyase, EC 4.2.1.59
   9-methyl-3-hydroxy-decanoyl-ACP => 9-methyl-trans-dec-2-enoyl-ACP + H2O  (cytosol)
   Genes: 665937.3.peg.1822

64. 3-oxoacyl-[acyl-carrier-protein] synthase (n-C8:0), EC 2.3.1.41
   H+ + Hexanoyl-ACP (n-C6:0ACP) + Malonyl-[acyl-carrier protein] => 3-Oxooctanoyl-[acyl-carrier protein] + acyl carrier protein + CO2  (cytosol)
   Genes: 665937.3.peg.1824 and 665937.3.peg.3403

65. 3-oxoacyl-[acyl-carrier-protein] reductase (n-C8:0), EC 1.1.1.100
   3-Oxooctanoyl-[acyl-carrier protein] + H+ + NADPH <=> (R)-3-Hydroxyoctanoyl-[acyl-carrier protein] + NADP+  (cytosol)
   Genes: (665937.3.peg.1733 and 665937.3.peg.3495) or 665937.3.peg.1825 or 665937.3.peg.3024 or 665937.3.peg.3321 or 665937.3.peg.674 or 665937.3.peg.79

66. 3-hydroxyacyl-[acyl-carrier-protein] dehydratase (n-C8:0), EC 4.2.1.59
   (R)-3-Hydroxyoctanoyl-[acyl-carrier protein] => H2O + trans-Oct-2-enoyl-[acyl-carrier protein]  (cytosol)
   Genes: 665937.3.peg.1822

67. 8-methyl-decanoyl-ACPmalonyl-[acyl-carrier-protein] C-acyltransferase (decarboxylating), EC 2.3.1.41
   8-methyl-decanoyl-ACP + H+ + Malonyl-[acyl-carrier protein] => 10-methyl-3-oxo-dodecanoyl-ACP + acyl carrier protein + CO2  (cytosol)
   Genes: 665937.3.peg.1824 and 665937.3.peg.3403

68. 10-methyl-3-oxo-dodecanoyl-ACPNADP+ oxidoreductase, EC 1.1.1.100
   10-methyl-3-oxo-dodecanoyl-ACP + H+ + NADPH <=> 10-methyl-3-hydroxy-dodecanoyl-ACP + NADP+  (cytosol)
   Genes: (665937.3.peg.1733 and 665937.3.peg.3495) or 665937.3.peg.1825 or 665937.3.peg.3024 or 665937.3.peg.3321 or 665937.3.peg.674 or 665937.3.peg.79

69. 10-methyl-3-hydroxy-dodecanoyl-ACP hydro-lyase, EC 4.2.1.59
   10-methyl-3-hydroxy-dodecanoyl-ACP => 10-methyl-trans-dodec-2-enoyl-ACP + H2O  (cytosol)
   Genes: 665937.3.peg.1822

70. 8-methyl-nonanoyl-ACPmalonyl-[acyl-carrier-protein] C-acyltransferase (decarboxylating), EC 2.3.1.41
   8-methyl-nonanoyl-ACP + H+ + Malonyl-[acyl-carrier protein] => 10-methyl-3-oxo-undecanoyl-ACP + acyl carrier protein + CO2  (cytosol)
   Genes: 665937.3.peg.1824 and 665937.3.peg.3403

71. 10-methyl-3-oxo-undecanoyl-ACPNADP+ oxidoreductase, EC 1.1.1.100
   10-methyl-3-oxo-undecanoyl-ACP + H+ + NADPH <=> 10-methyl-3-hydroxy-undecanoyl-ACP + NADP+  (cytosol)
   Genes: (665937.3.peg.1733 and 665937.3.peg.3495) or 665937.3.peg.1825 or 665937.3.peg.3024 or 665937.3.peg.3321 or 665937.3.peg.674 or 665937.3.peg.79

72. 10-methyl-3-hydroxy-undecanoyl-ACP hydro-lyase, EC 4.2.1.59
   10-methyl-3-hydroxy-undecanoyl-ACP => 10-methyl-trans-undec-2-enoyl-ACP + H2O  (cytosol)
   Genes: 665937.3.peg.1822

73. 9-methyl-decanoyl-ACPmalonyl-[acyl-carrier-protein] C-acyltransferase (decarboxylating), EC 2.3.1.41
   9-methyl-decanoyl-ACP + H+ + Malonyl-[acyl-carrier protein] => 11-methyl-3-oxo-dodecanoyl-ACP + acyl carrier protein + CO2  (cytosol)
   Genes: 665937.3.peg.1824 and 665937.3.peg.3403

74. 11-methyl-3-oxo-dodecanoyl-ACPNADP+ oxidoreductase, EC 1.1.1.100
   11-methyl-3-oxo-dodecanoyl-ACP + H+ + NADPH <=> 11-methyl-3-hydroxy-dodecanoyl-ACP + NADP+  (cytosol)
   Genes: (665937.3.peg.1733 and 665937.3.peg.3495) or 665937.3.peg.1825 or 665937.3.peg.3024 or 665937.3.peg.3321 or 665937.3.peg.674 or 665937.3.peg.79

75. 11-methyl-3-hydroxy-dodecanoyl-ACP hydro-lyase, EC 4.2.1.59
   11-methyl-3-hydroxy-dodecanoyl-ACP => 11-methyl-trans-dodec-2-enoyl-ACP + H2O  (cytosol)
   Genes: 665937.3.peg.1822

76. 3-hydroxyacyl-CoA dehydratase (3-hydroxyisobutyryl-CoA), EC 4.2.1.17
   2-Methylprop-2-enoyl-CoA + H2O => (S)-3-Hydroxyisobutyryl-CoA  (cytosol)
   Genes: 665937.3.peg.385

77. 3-hydroxyacyl-CoA ((R)-3-hydroxybutanoyl-CoA), EC 4.2.1.55
   (R)-3-hydroxybutanoyl-CoA(4-) <=> crotonoyl-CoA(4-) + H2O  (cytosol)
   Genes: 665937.3.peg.2425 or 665937.3.peg.842

78. 3-hydroxyacyl-CoA dehydratase (3-hydroxybutanoyl-CoA), EC 4.2.1.17
   (S)-3-hydroxybutanoyl-CoA(4-) <=> crotonoyl-CoA(4-) + H2O  (cytosol)
   Genes: 665937.3.peg.385

79. 2-Methylprop-2-enoyl-CoA (2-Methylbut-2-enoyl-CoA), EC 4.2.1.17
   2-methylcrotonoyl-CoA(4-) + H2O <=> (2S,3S)-3-hydroxy-2-methylbutanoyl-CoA(4-)  (cytosol)
   Genes: 665937.3.peg.385

80. 3-hydroxyacyl-CoA dehydrogenase (2-Methylacetoacetyl-CoA), EC 1.1.1.35
   (2S,3S)-3-hydroxy-2-methylbutanoyl-CoA(4-) + NAD+ <=> 2-methylacetoacetyl-CoA(4-) + H+ + NADH  (cytosol)
   Genes: 665937.3.peg.2426

81. 3-hydroxyacyl-CoA dehydrogenase (acetoacetyl-CoA), EC 1.1.1.35
   Acetoacetyl-CoA + H+ + NADH <=> (S)-3-hydroxybutanoyl-CoA(4-) + NAD+  (cytosol)
   Genes: 665937.3.peg.2426

82. 3-hydroxyacyl-CoA dehydrogenase (3-oxohexanoyl-CoA), EC 1.1.1.35
   3-Oxohexanoyl-CoA + H+ + NADH <=> (S)-3-Hydroxyhexanoyl-CoA + NAD+  (cytosol)
   Genes: 665937.3.peg.2426

83. 3-hydroxyacyl-CoA dehydratase (3-hydroxyhexanoyl-CoA), EC 4.2.1.17
   (S)-3-Hydroxyhexanoyl-CoA <=> H2O + trans-Hex-2-enoyl-CoA  (cytosol)
   Genes: 665937.3.peg.385

84. 3-hydroxyacyl-CoA dehydrogenase (3-oxooctanoyl-CoA), EC 1.1.1.35
   3-Oxooctanoyl-CoA + H+ + NADH <=> (S)-3-Hydroxyoctanoyl-CoA + NAD+  (cytosol)
   Genes: 665937.3.peg.2426

85. 3-hydroxyacyl-CoA dehydratase (3-hydroxyoctanoyl-CoA), EC 4.2.1.17
   (S)-3-Hydroxyoctanoyl-CoA <=> H2O + trans-Oct-2-enoyl-CoA  (cytosol)
   Genes: 665937.3.peg.385

86. 3-hydroxyacyl-CoA dehydrogenase (3-oxodecanoyl-CoA), EC 1.1.1.35
   3-Oxodecanoyl-CoA + H+ + NADH <=> (S)-3-Hydroxydecanoyl-CoA + NAD+  (cytosol)
   Genes: 665937.3.peg.2426

87. 3-hydroxyacyl-CoA dehydratase (3-hydroxydecanoyl-CoA), EC 4.2.1.17
   (S)-3-Hydroxydecanoyl-CoA <=> trans-Dec-2-enoyl-CoA + H2O  (cytosol)
   Genes: 665937.3.peg.385

88. 3-hydroxyacyl-CoA dehydrogenase (3-oxododecanoyl-CoA), EC 1.1.1.35
   3-Oxododecanoyl-CoA + H+ + NADH <=> (S)-3-Hydroxydodecanoyl-CoA + NAD+  (cytosol)
   Genes: 665937.3.peg.2426

89. 3-hydroxyacyl-CoA dehydratase (3-hydroxydodecanoyl-CoA), EC 4.2.1.17
   (S)-3-Hydroxydodecanoyl-CoA <=> trans-Dodec-2-enoyl-CoA + H2O  (cytosol)
   Genes: 665937.3.peg.385

90. 3-hydroxyacyl-CoA dehydrogenase (3-oxotetradecanoyl-CoA), EC 1.1.1.35
   3-Oxotetradecanoyl-CoA + H+ + NADH <=> (S)-3-Hydroxytetradecanoyl-CoA + NAD+  (cytosol)
   Genes: 665937.3.peg.2426

91. 3-hydroxyacyl-CoA dehydratase (3-hydroxytetradecanoyl-CoA), EC 4.2.1.17
   (S)-3-Hydroxytetradecanoyl-CoA <=> H2O + trans-Tetradec-2-enoyl-CoA  (cytosol)
   Genes: 665937.3.peg.385

92. 3-hydroxyacyl-CoA dehydrogenase (3-oxohexadecanoyl-CoA), EC 1.1.1.35
   3-oxopalmitoyl-CoA(4-) + H+ + NADH <=> (S)-3-Hydroxyhexadecanoyl-CoA + NAD+  (cytosol)
   Genes: 665937.3.peg.2426

93. 3-hydroxyacyl-CoA dehydratase (3-hydroxyhexadecanoyl-CoA), EC 4.2.1.17
   (S)-3-Hydroxyhexadecanoyl-CoA <=> H2O + trans-Hexadec-2-enoyl-CoA  (cytosol)
   Genes: 665937.3.peg.385

94. 3-hydroxyadipyl-CoA dehydrogenase (NADH), EC 1.1.1.35
   (3S)-3-Hydroxyadipyl-CoA + NAD+ => H+ + NADH + 3-Oxoadipyl-CoA  (cytosol)
   Genes: 665937.3.peg.2426

95. beta-ketoacyl-ACP synthase, EC 2.3.1.41
   Acetyl-ACP + H+ + Malonyl-[acyl-carrier protein] => acyl carrier protein + Acetoacetyl-ACP + CO2  (cytosol)
   Genes: 665937.3.peg.1824 and 665937.3.peg.3403

96. 3-oxoacyl-[acyl-carrier-protein] reductase (n-C4:0), EC 1.1.1.100
   Acetoacetyl-ACP + H+ + NADPH <=> (3R)-3-Hydroxyacyl-[acyl-carrier protein] + NADP+  (cytosol)
   Genes: (665937.3.peg.1733 and 665937.3.peg.3495) or 665937.3.peg.1825 or 665937.3.peg.3024 or 665937.3.peg.3321 or 665937.3.peg.674 or 665937.3.peg.79

97. 3-hydroxyacyl-[acyl-carrier-protein] dehydratase (n-C4:0), EC 4.2.1.59
   (3R)-3-Hydroxyacyl-[acyl-carrier protein] => But-2-enoyl-[acyl-carrier protein] + H2O  (cytosol)
   Genes: 665937.3.peg.1822

Genes: 665937.3.peg.1822, 665937.3.peg.1733, 665937.3.peg.3495, 665937.3.peg.1825, 665937.3.peg.3024, 665937.3.peg.3321, 665937.3.peg.674, 665937.3.peg.79, 665937.3.peg.1824, 665937.3.peg.3403, 665937.3.peg.385, 665937.3.peg.2425, 665937.3.peg.842, 665937.3.peg.2426